One subsystem of Gut microbiome atlas model msp_0406, a genome-scale metabolic model of unclassified Veillonellaceae (metagenomic species pangenome msp_0406): 3 reactions.
The model file names no subsystems; reactions are grouped by the subsystem or pathway that their identifiers have in BiGG, VMH, KEGG or MetaCyc, so a group may be only a fragment of its pathway.

reaction | equation | compartment | EC | gene rule | PMID
rxn07804 | 2 NADPH + 2 H+ + Trinitrotoluene → H2O + 2 NADP + 4-Hydroxylamino-2,6-dinitrotoluene | cytosol | 1.-.-.- | - | -
rxn07807 | 2 NADH + 2 H+ + Trinitrotoluene → H2O + 2 NAD + 4-Hydroxylamino-2,6-dinitrotoluene | cytosol | 1.-.-.- | - | -
rxn07832 | 2 NADH + 2 H+ + Trinitrotoluene ⇌ H2O + 2 NAD + 2-Hydroxylamino-4,6-dinitrotoluene | cytosol | 1.-.-.- | - | -

Subsystem: Nitrotoluene degradation